Alanine and aspartate metabolism in Thermoanaerobacter pseudethanolicus ATCC 33223
Subsystem of AGORA2 Thermoanaerobacter pseudethanolicus ATCC 33223, a genome-scale metabolic model of Thermoanaerobacter pseudethanolicus ATCC 33223, version 2.01. It holds 9 reactions and 9 genes.

1. Alanine dehydrogenase (EC 1.4.1.1) (ALAD_R)
   L-alanine + H2O + NAD+ <-> H+ + NADH + Ammonium + Pyruvate  (cytosol)
   Genes: TETH39_RS10670

2. Alanine Racemase (ALAR), EC 5.1.1.1
   L-alanine <-> D-alanine  (cytosol)
   Genes: TETH39_RS02520

3. D-alanine--D-alanine ligase (EC 6.3.2.4) (ALAALA)
   2 D-alanine + ATP -> ADP + D-Alanyl-D-alanine + H+ + phosphate  (cytosol)

4. Argininosuccinate Lyase (ARGSL), EC 4.3.2.1
   N(omega)-(L-Arginino)succinate <-> L-arginine + Fumarate  (cytosol)
   Genes: TETH39_RS01170

5. Argininosuccinate Synthase (ARGSS), EC 6.3.4.5
   L-aspartate + ATP + L-citrulline -> AMP + N(omega)-(L-Arginino)succinate + H+ + Diphosphate  (cytosol)
   Genes: TETH39_RS01165

6. Asparagine Synthase (Glutamine-Hydrolysing) (ASNS1), EC 6.3.5.4
   L-aspartate + ATP + L-glutamine + H2O -> AMP + L-asparagine + L-glutamate + H+ + Diphosphate  (cytosol)
   Genes: TETH39_RS07245

7. L-Asparagine Amidohydrolase / Cyanoamino Acid Metabolism / Nitrogen Metabolism Ec:3.5.1.1 Ec:3.5.1.38 (r0127)
   L-asparagine + H2O -> L-aspartate + Ammonium  (cytosol)
   Genes: TETH39_RS06985

8. L-aspartase (ASPT), EC 4.3.1.1
   L-aspartate -> Fumarate + Ammonium  (cytosol)
   Genes: TETH39_RS01245

9. Aspartate Transaminase (ASPTA), EC 2.6.1.1
   2-Oxoglutarate + L-aspartate <-> L-glutamate + Oxaloacetate  (cytosol)
   Genes: TETH39_RS06030 or TETH39_RS10320

Genes: TETH39_RS10670, TETH39_RS02520, TETH39_RS01170, TETH39_RS01165, TETH39_RS07245, TETH39_RS01245, TETH39_RS06030, TETH39_RS10320, TETH39_RS06985